Chorismate biosynthesis in Sulfurospirillum diekertiae

Class: Metabolic intermediate biosynthesis. Proteins placed by automatic annotation (unreviewed entries).

Sub-pathway: chorismate from D-erythrose 4-phosphate and phosphoenolpyruvate
Step 2 of 7: 3-dehydroquinate synthase (EC 4.2.3.4). Genes: aroB (Sdiek1_1738, A0A1Y0HLC7)
  7-phospho-2-dehydro-3-deoxy-D-arabino-heptonate = 3-dehydroquinate + phosphate [RHEA:21968]
Step 3 of 7: 3-dehydroquinate dehydratase (EC 4.2.1.10). Genes: aroQ (Sdiek1_0339, A0A1Y0HHN2)
  3-dehydroquinate = 3-dehydroshikimate + H2O [RHEA:21096]
Step 4 of 7: shikimate dehydrogenase (NADP(+)) (EC 1.1.1.25). Genes: aroE (Sdiek1_0692, A0A1Y0HIE2)
  shikimate + NADP(+) = 3-dehydroshikimate + NADPH + H(+) [RHEA:17737]
Step 5 of 7: shikimate kinase (EC 2.7.1.71). Genes: aroK (Sdiek1_2277, A0A1Y0HMU9)
  shikimate + ATP = 3-phosphoshikimate + ADP + H(+) [RHEA:13121]
Step 6 of 7: 3-phosphoshikimate 1-carboxyvinyltransferase (EC 2.5.1.19). Genes: aroA (Sdiek1_0732, A0A1Y0HIX5)
  3-phosphoshikimate + phosphoenolpyruvate = 5-O-(1-carboxyvinyl)-3-phosphoshikimate + phosphate [RHEA:21256]
Step 7 of 7: chorismate synthase (EC 4.2.3.5). Genes: aroC (Sdiek1_2536, A0A1Y0HQ63)
  5-O-(1-carboxyvinyl)-3-phosphoshikimate = chorismate + phosphate [RHEA:21020]
